UDP-N-acetyl-alpha-D-glucosamine biosynthesis in Anaerobacillus alkaliphilus

Class: Nucleotide-sugar biosynthesis. Proteins placed by automatic annotation (unreviewed entries).

Sub-pathway: UDP-N-acetyl-alpha-D-glucosamine from N-acetyl-alpha-D-glucosamine 1-phosphate
Step 1 of 1: UDP-N-acetylglucosamine diphosphorylase (EC 2.7.7.23); glucosamine-1-phosphate N-acetyltransferase (EC 2.3.1.157). Genes: glmU (DS745_10920, A0A4Q0VVM3)
  N-acetyl-alpha-D-glucosamine 1-phosphate + UTP + H(+) = UDP-N-acetyl-alpha-D-glucosamine + diphosphate [RHEA:13509]
  alpha-D-glucosamine 1-phosphate + acetyl-CoA = N-acetyl-alpha-D-glucosamine 1-phosphate + CoA + H(+) [RHEA:13725]
